Organism: Acetobacter persici. Proteins placed by automatic annotation (unreviewed entries).

Sub-pathway: 5-phospho-alpha-D-ribose 1-diphosphate from D-ribose 5-phosphate (route I)
Step 1 of 1: ribose-phosphate diphosphokinase (EC 2.7.6.1). Genes: prs (DmAi_13580, A0A6V8I6V8)
  D-ribose 5-phosphate + ATP = 5-phospho-alpha-D-ribose 1-diphosphate + AMP + H(+) [RHEA:15609]

Pathway: 5-phospho-alpha-D-ribose 1-diphosphate biosynthesis (metabolic intermediate biosynthesis) in Acetobacter persici.
